MapMan bin: Protein translocation > nucleus > nucleocytoplasmic transport > cargo receptor activities > import karyopherin (IMB2)
Species: Coffea canephora
Database: MapMan bin assignment (PLAZA 5.0)
Identifier: 23.5.1.2.3
Parent bin: Protein translocation > nucleus > nucleocytoplasmic transport > cargo receptor activities

Genes assigned to this bin (1):
- Cc09_g10320
